Ligand: IGFL1
Organism: Bos taurus

Receptors in cell-cell communication lists:
- IGFLR1 (IGF-like family receptor 1): listed by ConnectomeDB2025; inferred from the human pair; PMID 21454693